Staphylococcus epidermidis HD12-2
=================================

Carbohydrate-active enzymes of this genome, by CAZy family (locus or protein name [GenBank protein]).
Taxonomy ID: 1282
Lineage: cellular organisms; Bacteria; Bacillati; Bacillota; Bacilli; Caryophanales; Staphylococcaceae; Staphylococcus
Glycoside Hydrolases (GH) in 12 proteins; GlycosylTransferases (GT) in 20 proteins; Carbohydrate Esterases (CE) in 2 proteins; Carbohydrate-Binding Modules (CBM) in 4 proteins

GH1
  H6K54_03965 (LacG) [QRL39863.1]
GH13
  H6K54_06850 [QRL38277.1]
GH25
  H6K54_11450 [QRL39120.1]
GH32
  H6K54_04665 [QRL39989.1]
GH73
  H6K54_05440 [QRL40121.1]
  H6K54_03480 [QRL39770.1]
  H6K54_05630 [QRL40153.1]
  H6K54_01490 [QRL39402.1]
  H6K54_01870 [QRL39471.1]
GH170
  H6K54_03445 [QRL39764.1]
GHnc
  H6K54_02345 [QRL39557.1]
  H6K54_04405 [QRL39944.1]
GT2
  H6K54_10175 [QRL38911.1]
  H6K54_01200 (PgaC) [QRL39358.1]
  H6K54_09880 [QRL38853.1]
  H6K54_03180 [QRL39712.1]
GT4
  H6K54_03200 [QRL39716.1]
  H6K54_01815 (GtfA) [QRL39461.1]
  H6K54_11555 [QRL39139.1]
  H6K54_11210 [QRL39077.1]
  H6K54_07050 (BshA) [QRL38316.1]
  H6K54_02740 [QRL39634.1]
  H6K54_10555 [QRL38982.1]
GT8
  H6K54_01820 (GtfB) [QRL39462.1]
GT26
  H6K54_10195 [QRL38915.1]
GT28
  H6K54_01340 [QRL39377.1]
  H6K54_07215 [QRL38347.1]
GT51
  H6K54_05805 [QRL38077.1]
  H6K54_07090 [QRL38324.1]
  H6K54_05065 (SgtB) [QRL40060.1]
GT119
  H6K54_08840 [QRL38661.1]
  H6K54_04460 [QRL39954.1]
CE4
  H6K54_01190 (IcaB) [QRL39356.1]
CE9
  H6K54_09895 (NagA) [QRL38856.1]
CBM50
  H6K54_06950 (EbpS) [QRL38296.1]
  H6K54_09600 [QRL38805.1]
CBM50+CBM50
  H6K54_10085 [QRL38894.1]
CBM50+CBM50+CBM50
  H6K54_11215 (AaE) [QRL39078.1]